# Biotin metabolism - Streptomyces chengbuensis
KEGG pathway sche00780
Organism: Streptomyces chengbuensis (Prokaryotes > Bacteria > Actinomycetota > Streptomyces)
Projected from a reference pathway through KEGG orthologs, so not all of it need apply to this organism.
Class: Metabolism > Metabolism of cofactors and vitamins

Biotin biosynthesis, pimeloyl-ACP/CoA => biotin (module M00123, complete in this genome)
1. Pimeloyl-[acyl-carrier protein] => 8-Amino-7-oxononanoate. Pimeloyl-[acyl-carrier protein] + L-Alanine <=> 8-Amino-7-oxononanoate + Acyl-carrier protein + CO2 (R10124, EC 2.3.1.47). Catalysed by 8-amino-7-oxononanoate synthase: QRN89_04505.
2. New starting compound: Pimeloyl-CoA => 8-Amino-7-oxononanoate. Pimeloyl-CoA + L-Alanine <=> 8-Amino-7-oxononanoate + CoA + CO2 (R03210, EC 2.3.1.47). Catalysed by 8-amino-7-oxononanoate synthase: QRN89_04505.
3. 8-Amino-7-oxononanoate => 7,8-Diaminononanoate. S-Adenosyl-L-methionine + 8-Amino-7-oxononanoate <=> S-Adenosyl-4-methylthio-2-oxobutanoate + 7,8-Diaminononanoate (R03231, EC 2.6.1.62). Catalysed by adenosylmethionine---8-amino-7-oxononanoate aminotransferase: QRN89_04515.
4. 7,8-Diaminononanoate => Dethiobiotin. ATP + 7,8-Diaminononanoate + CO2 <=> ADP + Orthophosphate + Dethiobiotin (R03182, EC 6.3.3.3). Catalysed by dethiobiotin synthetase: bioD (QRN89_04520).
5. Dethiobiotin => Biotin. Dethiobiotin + Sulfur donor + 2 S-Adenosyl-L-methionine + 2 e- + 2 H+ <=> Biotin + 2 L-Methionine + 2 5'-Deoxyadenosine (R01078, EC 2.8.1.6). Catalysed by biotin synthase: bioB (QRN89_04510).

Further reactions
Malonyl-[acp] methyl ester => 3-Ketoglutaryl-[acp] methyl ester. Malonyl-[acp] methyl ester + Malonyl-[acyl-carrier protein] <=> 3-Ketoglutaryl-[acp] methyl ester + CO2 + Acyl-carrier protein (R10115, EC 2.3.1.179). Catalysed by 3-oxoacyl-[acyl-carrier-protein] synthase II: fabF (QRN89_10880).
3-Ketoglutaryl-[acp] methyl ester => 3-Hydroxyglutaryl-[acp] methyl ester. 3-Ketoglutaryl-[acp] methyl ester + NADPH + H+ <=> 3-Hydroxyglutaryl-[acp] methyl ester + NADP+ (R10116, EC 1.1.1.100). Catalysed by 3-oxoacyl-[acyl-carrier protein] reductase: QRN89_04630, fabG (QRN89_04820), fabG (QRN89_07350), QRN89_07450, fabG (QRN89_14695), QRN89_20170, QRN89_25740.
Glutaryl-[acp] methyl ester => 3-Ketopimeloyl-[acp] methyl ester. Glutaryl-[acp] methyl ester + Malonyl-[acyl-carrier protein] <=> 3-Ketopimeloyl-[acp] methyl ester + CO2 + Acyl-carrier protein (R10119, EC 2.3.1.179). Catalysed by 3-oxoacyl-[acyl-carrier-protein] synthase II: fabF.
3-Ketopimeloyl-[acp] methyl ester => 3-Hydroxypimeloyl-[acp] methyl ester. 3-Ketopimeloyl-[acp] methyl ester + NADPH + H+ <=> 3-Hydroxypimeloyl-[acp] methyl ester + NADP+ (R10120, EC 1.1.1.100). Catalysed by 3-oxoacyl-[acyl-carrier protein] reductase: QRN89_04630, fabG, QRN89_07450, QRN89_20170, QRN89_25740.
8-Amino-7-(carboxyamino)nonanoate => Dethiobiotin. 8-Amino-7-(carboxyamino)nonanoate + ATP <=> Dethiobiotin + ADP + Orthophosphate (R12934, EC 6.3.3.3). Catalysed by dethiobiotin synthetase: bioD.
Biotin => Biotinyl-5'-AMP. ATP + Biotin <=> Diphosphate + Biotinyl-5'-AMP (R01074, EC 6.3.4.15). Catalysed by BirA family transcriptional regulator, biotin operon repressor / biotin---[acetyl-CoA-carboxylase] ligase: QRN89_21795.
Biotinyl-5'-AMP => Holo-[carboxylase]. Biotinyl-5'-AMP + Apo-[carboxylase] <=> AMP + Holo-[carboxylase] (R05145, EC 6.3.4.15). Catalysed by BirA family transcriptional regulator, biotin operon repressor / biotin---[acetyl-CoA-carboxylase] ligase: QRN89_21795.

Modules complete in this genome
Biotin biosynthesis, pimeloyl-ACP/CoA => biotin (M00123)
